# Pathogenic Escherichia coli infection - Salmonella bongori NCTC 12419
KEGG pathway sbg05130
Organism: Salmonella bongori NCTC 12419 (Prokaryotes > Bacteria > Enterobacteria > Salmonella)
Genes are placed on KEGG's reference pathway by orthology. The organism may not use every step.
Class: Human Diseases > Infectious disease: bacterial

Genes
gapA (SBG_1135): glyceraldehyde 3-phosphate dehydrogenase A [K00134; EC 1.2.1.12]
prgI (SBG_2494): pathogenicity 1 island effector protein [K03221]
prgJ (SBG_2493): pathogenicity 1 island effector protein [K22487]
